A KEGG organism pathway
Organism: Gaoshiqia hydrogeniformans (Prokaryotes > Bacteria > Bacteroidota > Gaoshiqia)
The steps and any description are KEGG's general ones. This genome's genes are matched to them by orthology.
Only part of this genome's gene assignments is listed here.

Reactions
  4-Phospho-D-erythronate <=> 2-Oxo-3-hydroxy-4-phosphobutanoate. 4-Phospho-D-erythronate + NAD+ <=> 2-Oxo-3-hydroxy-4-phosphobutanoate + NADH + H+ (R04210, EC 1.1.1.290). Catalysed by erythronate-4-phosphate dehydrogenase: pdxB (ACOIT5_17595).
  2-Oxo-3-hydroxy-4-phosphobutanoate <=> O-Phospho-4-hydroxy-L-threonine. O-Phospho-4-hydroxy-L-threonine + 2-Oxoglutarate <=> 2-Oxo-3-hydroxy-4-phosphobutanoate + L-Glutamate (R05085, EC 2.6.1.52). Catalysed by phosphoserine aminotransferase: serC (ACOIT5_20115).
  Pyridoxine phosphate => Pyridoxal phosphate. Pyridoxine phosphate + Oxygen <=> Hydrogen peroxide + Pyridoxal phosphate (R00278, EC 1.4.3.5). Catalysed by pyridoxamine 5'-phosphate oxidase: pdxH (ACOIT5_19030).
  O-Phospho-4-hydroxy-L-threonine => 4-Hydroxy-L-threonine. O-Phospho-4-hydroxy-L-threonine + H2O <=> 4-Hydroxy-L-threonine + Orthophosphate (R05086, EC 4.2.3.1). Catalysed by threonine synthase: thrC (ACOIT5_17905).
  Pyridoxine <=> Pyridoxal. Pyridoxine + Oxygen <=> Pyridoxal + Hydrogen peroxide (R01711, EC 1.4.3.5). Catalysed by pyridoxamine 5'-phosphate oxidase: pdxH.
  Pyridoxamine phosphate => Pyridoxal phosphate. Pyridoxamine phosphate + H2O + Oxygen <=> Pyridoxal phosphate + Ammonia + Hydrogen peroxide (R00277, EC 1.4.3.5). Catalysed by pyridoxamine 5'-phosphate oxidase: pdxH.
  Pyridoxamine <=> Pyridoxal. Pyridoxamine + H2O + Oxygen <=> Pyridoxal + Ammonia + Hydrogen peroxide (R01710, EC 1.4.3.5). Catalysed by pyridoxamine 5'-phosphate oxidase: pdxH.

Name of this pathway: Vitamin B6 metabolism - Gaoshiqia hydrogeniformans
KEGG pathway ghy00750
Class: Metabolism > Metabolism of cofactors and vitamins
